One subsystem of Gut microbiome atlas model msp_0201, a genome-scale metabolic model of Akkermansia sp. KLE1605 (metagenomic species pangenome msp_0201): 11 reactions.
The model file names no subsystems; reactions are grouped by the subsystem or pathway that their identifiers have in BiGG, VMH, KEGG or MetaCyc, so a group may be only a fragment of its pathway.

- NH3 + Doxifluridine → H2O + H+ + 5'-Deoxy-5-fluorocytidine in the cytosol. 5'-deoxy-5-fluorocytidine aminohydrolase (EC 3.5.4.5), no gene assigned.
- H2O + 5-Fluorodihydrouracil → H+ + 2-Fluoro-3-ureidopropionic acid in the cytosol. 5,6-dihydro-5-fluorouracil amidohydrolase (EC 3.5.2.2), no gene assigned.
- Ribose 1-phosphate + 5-FU ⇌ Phosphate + H+ + 5-Fluorouridine in the cytosol. 5-fluorouridine:phosphate alpha-D-ribosyltransferase (EC 2.4.2.3), no gene assigned.
- ATP + 5-Fluorouridine ⇌ ADP + 5-Fluorouridine monophosphate in the cytosol. ATP:5-fluorouridine 5'-phosphotransferase (EC 2.7.1.48), no gene assigned.
- PRPP + 5-FU → PPi + 5-Fluorouridine monophosphate in the cytosol. 5-fluorouridine monophosphate:diphosphate (EC 2.4.2.10), no gene assigned.
- ATP + Floxuridine → ADP + 5-Fluorodeoxyuridine monophosphate in the cytosol. ATP:5-fluorodeoxyuridine 5'-phosphotransferase (EC 2.7.1.21), no gene assigned.
- PRPP + Mercaptopurine ⇌ PPi + 6-Thioinosine 5'-monophosphate in the cytosol. 6-thioinosine 5'-monophosphate:diphosphate (EC 2.4.2.8), no gene assigned.
- H2O + NAD + 6-Thioinosine 5'-monophosphate ⇌ NADH + H+ + 6-Thioxanthine 5'-monophosphate in the cytosol. 6-thioinosine 5'-monophosphate:NAD+ oxidoreductase (EC 1.1.1.205), no gene assigned.
- PRPP + 6-Methylmercaptopurine → PPi + 6-Methylthioinosine-5'-monophosphate in the cytosol. 6-methylthiopurine 5'-monophosphate ribonucleotide:diphosphate (EC 2.4.2.8), no gene assigned.
- PRPP + Thioguanine ⇌ PPi + 6-Thioguanosine monophosphate in the cytosol. 6-thioguanosine monophosphate:diphosphate (EC 2.4.2.8), no gene assigned.
- PPi + AMP + L-Glutamate + H+ + 6-Thioguanosine monophosphate → H2O + ATP + L-Glutamine + 6-Thioxanthine 5'-monophosphate in the cytosol. 6-thioxanthine 5'-monophosphate:L-glutamine amido-ligase (EC 6.3.5.2), no gene assigned.

Subsystem: Drug metabolism - other enzymes